# Cytoskeleton organisation > microfilament network > actin polymerisation > Arp2/3 actin polymerization initiation complex > component ArpC4

Organism: Schrenkiella parvula
Source: MapMan bin assignment (PLAZA 5.0)

Genes assigned to this bin (1):
- Sp7g12000

Identifier: 20.2.2.1.6
Parent bin: Cytoskeleton organisation > microfilament network > actin polymerisation > Arp2/3 actin polymerization initiation complex
